Fatty acid biosynthesis in Blastochloris viridis

Class: Lipid metabolism. Proteins placed by automatic annotation (unreviewed entries).

Member: enoyl-[acyl-carrier-protein] reductase (NADH) (EC 1.3.1.9). Genes: fabI_2 (BVIRIDIS_25980, A0A0H5BDD1), fabI_1 (BVIRIDIS_14070, A0A0P0JH81)
  a 2,3-saturated acyl-[ACP] + NAD(+) = a (2E)-enoyl-[ACP] + NADH + H(+) [RHEA:10240]
Member: beta-ketoacyl-[acyl-carrier-protein] synthase III (EC 2.3.1.180). Genes: fabH_1 (BVIRIDIS_16220, A0A0S4Q2B7)
  malonyl-[ACP] + acetyl-CoA + H(+) = 3-oxobutanoyl-[ACP] + CO2 + CoA [RHEA:12080]
Member: 3-hydroxyacyl-[acyl-carrier-protein] dehydratase (EC 4.2.1.59); trans-2-decenoyl-[acyl-carrier-protein] isomerase (EC 5.3.3.14). Genes: fabA (BVIRIDIS_25960, A0A0H5BFH6)
  a (3R)-hydroxyacyl-[ACP] = a (2E)-enoyl-[ACP] + H2O [RHEA:13097]
  (3R)-hydroxydecanoyl-[ACP] = (2E)-decenoyl-[ACP] + H2O [RHEA:41860]
  (2E)-decenoyl-[ACP] = (3Z)-decenoyl-[ACP] [RHEA:23568]
Member: 3-oxoacyl-[acyl-carrier-protein] reductase (EC 1.1.1.100). Genes: fabG_2 (BVIRIDIS_01170, A0A0H5BD59)
  a (3R)-hydroxyacyl-[ACP] + NADP(+) = a 3-oxoacyl-[ACP] + NADPH + H(+) [RHEA:17397]
Member: beta-ketoacyl-[acyl-carrier-protein] synthase I (EC 2.3.1.41); beta-ketoacyl-[acyl-carrier-protein] synthase II (EC 2.3.1.179). Genes: fabF_2 (BVIRIDIS_01190, A0A0P0IRV5)
  a fatty acyl-[ACP] + malonyl-[ACP] + H(+) = a 3-oxoacyl-[ACP] + holo-[ACP] + CO2 [RHEA:22836]
  (9Z)-hexadecenoyl-[ACP] + malonyl-[ACP] + H(+) = 3-oxo-(11Z)-octadecenoyl-[ACP] + holo-[ACP] + CO2 [RHEA:55040]
Other members. Genes: acpP_2 (BVIRIDIS_01180, A0A0H5B7U4), accB (BVIRIDIS_05470, A0A0H5B9T3)
